(S)-allantoin degradation in Trinickia dabaoshanensis

Class: Nitrogen metabolism. Proteins placed by automatic annotation (unreviewed entries).

Sub-pathway: (S)-ureidoglycolate from allantoate (aminidohydrolase route)
Step 1 of 1: allantoicase (EC 3.5.3.4). Genes: alc (C0Z18_27260, A0A2N7VE25), alc (C0Z18_00380, A0A2N7W2Q0)
  allantoate + H2O = (S)-ureidoglycolate + urea [RHEA:11016]

Not placed at a step:
Member: ureidoglycolate lyase (EC 4.3.2.3). Genes: allA (C0Z18_27265, A0A2N7VE03), allA (C0Z18_00375, A0A2N7W3H0)
  (S)-ureidoglycolate = urea + glyoxylate [RHEA:11304]
